D-ribose degradation in Micromonospora palomenae

Class: Carbohydrate metabolism. Proteins placed by automatic annotation (unreviewed entries).

Sub-pathway: D-ribose 5-phosphate from beta-D-ribopyranose
Step 2 of 2: ribokinase (EC 2.7.1.15). Genes: rbsK (FHX75_15124, A0A561VHD5)
  D-ribose + ATP = D-ribose 5-phosphate + ADP + H(+) [RHEA:13697]
